Peptidoglycan biosynthesis in Acinetobacter vivianii

Class: Cell wall biogenesis. Proteins placed by automatic annotation (unreviewed entries).

Member: D-alanine--D-alanine ligase (EC 6.3.2.4). Genes: ddl (F892_03604, N9PP13)
  2 D-alanine + ATP = D-alanyl-D-alanine + ADP + phosphate + H(+) [RHEA:11224]
Member: UDP-N-acetylmuramate dehydrogenase (EC 1.3.1.98). Genes: murB (F892_01495, N9NMP0)
  UDP-N-acetyl-alpha-D-muramate + NADP(+) = UDP-N-acetyl-3-O-(1-carboxyvinyl)-alpha-D-glucosamine + NADPH + H(+) [RHEA:12248]
Member: glutamate racemase (EC 5.1.1.3). Genes: murI (F892_00310, N9NRL1)
  L-glutamate = D-glutamate [RHEA:12813]
Member: UDP-N-acetylmuramoyl-L-alanine--D-glutamate ligase (EC 6.3.2.9). Genes: murD (F892_00447, N9QA66)
  UDP-N-acetyl-alpha-D-muramoyl-L-alanine + D-glutamate + ATP = UDP-N-acetyl-alpha-D-muramoyl-L-alanyl-D-glutamate + ADP + phosphate + H(+) [RHEA:16429]
Member: UDP-N-acetylglucosamine 1-carboxyvinyltransferase (EC 2.5.1.7). Genes: murA (F892_00681, N9NKB8)
  phosphoenolpyruvate + UDP-N-acetyl-alpha-D-glucosamine = UDP-N-acetyl-3-O-(1-carboxyvinyl)-alpha-D-glucosamine + phosphate [RHEA:18681]
Member: UDP-N-acetylmuramate--L-alanine ligase (EC 6.3.2.8). Genes: murC (F892_03605, N9PXB6)
  UDP-N-acetyl-alpha-D-muramate + L-alanine + ATP = UDP-N-acetyl-alpha-D-muramoyl-L-alanine + ADP + phosphate + H(+) [RHEA:23372]
Member: UDP-N-acetylmuramoyl-L-alanyl-D-glutamate--2,6-diaminopimelate ligase (EC 6.3.2.13). Genes: murE (F892_03478, N9NED1)
  UDP-N-acetyl-alpha-D-muramoyl-L-alanyl-D-glutamate + meso-2,6-diaminopimelate + ATP = UDP-N-acetyl-alpha-D-muramoyl-L-alanyl-gamma-D-glutamyl-meso-2,6-diaminopimelate + ADP + phosphate + H(+) [RHEA:23676]
Member: peptidoglycan glycosyltransferase (EC 2.4.99.28). Genes: mrdB (F892_02105, N8W4R1), F892_03474 (N9NE05), ftsW (F892_00446, N9Q1N5), F892_02044 (N9Q770), mtgA (F892_02740, U3H239)
  [GlcNAc-(1->4)-Mur2Ac(oyl-L-Ala-gamma-D-Glu-L-Lys-D-Ala-D-Ala)](n)-di-trans,octa-cis-undecaprenyl diphosphate + beta-D-GlcNAc-(1->4)-Mur2Ac(oyl-L-Ala-gamma-D-Glu-L-Lys-D-Ala-D-Ala)-di-trans,octa-cis-undecaprenyl diphosphate = [GlcNAc-(1->4)-Mur2Ac(oyl-L-Ala-gamma-D-Glu-L-Lys-D-Ala-D-Ala)](n+1)-di-trans,octa-cis-undecaprenyl diphosphate + di-trans,octa-cis-undecaprenyl diphosphate + H(+) [RHEA:23708]
Member: UDP-N-acetylmuramoyl-tripeptide--D-alanyl-D-alanine ligase (EC 6.3.2.10). Genes: murF (F892_03477, N9PWX2)
  D-alanyl-D-alanine + UDP-N-acetyl-alpha-D-muramoyl-L-alanyl-gamma-D-glutamyl-meso-2,6-diaminopimelate + ATP = UDP-N-acetyl-alpha-D-muramoyl-L-alanyl-gamma-D-glutamyl-meso-2,6-diaminopimeloyl-D-alanyl-D-alanine + ADP + phosphate + H(+) [RHEA:28374]
Member: phospho-N-acetylmuramoyl-pentapeptide-transferase (EC 2.7.8.13). Genes: mraY (F892_03476, N9PNN0)
  UDP-N-acetyl-alpha-D-muramoyl-L-alanyl-gamma-D-glutamyl-meso-2,6-diaminopimeloyl-D-alanyl-D-alanine + di-trans,octa-cis-undecaprenyl phosphate = di-trans,octa-cis-undecaprenyl diphospho-N-acetyl-alpha-D-muramoyl-L-alanyl-D-glutamyl-meso-2,6-diaminopimeloyl-D-alanyl-D-alanine + UMP [RHEA:28386]
Member: undecaprenyldiphospho-muramoylpentapeptide beta-N-acetylglucosaminyltransferase (EC 2.4.1.227). Genes: murG (F892_03606, N9NEP5)
  di-trans,octa-cis-undecaprenyl diphospho-N-acetyl-alpha-D-muramoyl-L-alanyl-D-glutamyl-meso-2,6-diaminopimeloyl-D-alanyl-D-alanine + UDP-N-acetyl-alpha-D-glucosamine = di-trans,octa-cis-undecaprenyl diphospho-[N-acetyl-alpha-D-glucosaminyl-(1->4)]-N-acetyl-alpha-D-muramoyl-L-alanyl-D-glutamyl-meso-2,6-diaminopimeloyl-D-alanyl-D-alanine + UDP + H(+) [RHEA:31227]
Other members. Genes: ftsI (F892_03479, N8W8E9), F892_02419 (N8WGC9), murJ (F892_00635, N9NSF7), mrdA (F892_02674, N9PSJ1), F892_02990 (N9PZA2), F892_03073 (N9Q105), F892_02622 (N9Q8W4)
